Pathway: Nucleotide excision repair - Shewanella vesiculosa
KEGG pathway svm03420
Organism: Shewanella vesiculosa (Prokaryotes > Bacteria > other Gammaproteobacteria > Shewanella)
Projected from a reference pathway through KEGG orthologs, so not all of it need apply to this organism.
Only part of this genome's gene assignments is listed here.
Class: Genetic Information Processing > Replication and repair

Genes:
polA (KDH10_003173): DNA polymerase I [K02335; EC 2.7.7.7]
KDH10_000782: excinuclease ABC subunit UvrA [K03701]
uvrA (KDH10_003440): excinuclease ABC subunit UvrA [K03701]
uvrB (KDH10_001138): excinuclease ABC subunit UvrB [K03702]
